FMN biosynthesis in Rodentibacter ratti

Class: Cofactor biosynthesis. Proteins placed by automatic annotation (unreviewed entries).

Sub-pathway: FMN from riboflavin (ATP route)
Step 1 of 1: riboflavin kinase (EC 2.7.1.26); FAD synthase (EC 2.7.7.2). Genes: BKG92_05385 (A0A1V3KYS3)
  riboflavin + ATP = FMN + ADP + H(+) [RHEA:14357]
  FMN + ATP + H(+) = FAD + diphosphate [RHEA:17237]
